Organism: Sterrhoptilus dennistouni. Proteins placed by automatic annotation (unreviewed entries).

Sub-pathway: 5-aminolevulinate from glycine
Step 1 of 1: 5-aminolevulinate synthase (EC 2.3.1.37). Genes: Alas1 (STEDEN_R05906, A0A7K9S2V0)
  succinyl-CoA + glycine + H(+) = 5-aminolevulinate + CO2 + CoA [RHEA:12921]

Sub-pathway: coproporphyrinogen-III from 5-aminolevulinate
Step 1 of 4: porphobilinogen synthase (EC 4.2.1.24). Genes: Alad (STEDEN_R02042, A0A7K9REN5)
  2 5-aminolevulinate = porphobilinogen + 2 H2O + H(+) [RHEA:24064]
Step 3 of 4: uroporphyrinogen-III synthase (EC 4.2.1.75). Genes: Uros (STEDEN_R03600, A0A7K9SDB7)
  hydroxymethylbilane = uroporphyrinogen III + H2O [RHEA:18965]
Step 4 of 4: uroporphyrinogen decarboxylase (EC 4.1.1.37). Genes: Urod (STEDEN_R07969, A0A7K9S9K5)
  uroporphyrinogen III + 4 H(+) = coproporphyrinogen III + 4 CO2 [RHEA:19865]
  uroporphyrinogen I + 4 H(+) = coproporphyrinogen I + 4 CO2 [RHEA:31239]

Sub-pathway: protoporphyrinogen-IX from coproporphyrinogen-III (O2 route)
Step 1 of 1: coproporphyrinogen oxidase (EC 1.3.3.3). Genes: Cpox (STEDEN_R07162, A0A7K9RFI4)
  coproporphyrinogen III + O2 + 2 H(+) = protoporphyrinogen IX + 2 CO2 + 2 H2O [RHEA:18257]

Not placed at a step:
Other members. Genes: Hmbs (STEDEN_R08857, A0A7K9RVF4)

Pathway: protoporphyrin-IX biosynthesis (porphyrin-containing compound metabolism) in Sterrhoptilus dennistouni.
